Organism: Corallococcus aberystwythensis. Proteins placed by automatic annotation (unreviewed entries).

Other members. Genes: treZ (D7W81_16260, A0A3A8QAZ2)

Pathway: trehalose biosynthesis (glycan biosynthesis) in Corallococcus aberystwythensis.
